Pathway: Oxidative phosphorylation - Salinispora tropica
KEGG pathway stp00190
Organism: Salinispora tropica (Prokaryotes > Bacteria > Actinomycetota > Salinispora)
Derived from the reference map by orthology, which does not show that the pathway is active here.
Class: Metabolism > Energy metabolism

Reactions:
- Succinate + Quinone => Fumarate + Hydroquinone. Quinone + Succinate <=> Hydroquinone + Fumarate (R02164, EC 1.3.5.1). Catalysed by succinate dehydrogenase flavoprotein subunit: Strop_1709, Strop_3768; succinate dehydrogenase iron-sulfur subunit: Strop_1708, Strop_3769; succinate dehydrogenase cytochrome b subunit: Strop_1710.
- Ubiquinone + NADH + H+ => Ubiquinol + NAD+. Ubiquinone + NADH + H+ + 4 H+ <=> Ubiquinol + NAD+ + 4 H+ (R11945, EC 7.1.1.2). Catalysed by NADH-quinone oxidoreductase subunit A: Strop_0701, Strop_4065; NADH-quinone oxidoreductase subunit B: Strop_0390, Strop_4064; NADH-quinone oxidoreductase subunit C: Strop_0392, Strop_4063; NADH-quinone oxidoreductase subunit D: Strop_4062, Strop_4286; NADH-quinone oxidoreductase subunit E: Strop_4061; NADH-quinone oxidoreductase subunit F: Strop_4060; NADH-quinone oxidoreductase subunit G: Strop_4059; NADH-quinone oxidoreductase subunit H: Strop_0393, Strop_0768, Strop_4058; NADH-quinone oxidoreductase subunit I: Strop_0400, Strop_4057; NADH-quinone oxidoreductase subunit J: Strop_0401, Strop_0769, Strop_4056; NADH-quinone oxidoreductase subunit K: Strop_0402, Strop_4055; NADH-quinone oxidoreductase subunit L: Strop_0403, Strop_0771, Strop_4054; NADH-quinone oxidoreductase subunit M: Strop_0404, Strop_0772, Strop_4053; NADH-quinone oxidoreductase subunit N: Strop_0405, Strop_0773, Strop_4052; NAD(P)H-quinone oxidoreductase subunit 4L: Strop_0770.

Other genes on the map:
- Strop_2339: cytochrome bd ubiquinol oxidase, subunit I [K00425; EC 7.1.1.7]
- Strop_2338: cytochrome d ubiquinol oxidase, subunit II [K00426; EC 7.1.1.7]
- Strop_1262: Polyphosphate kinase [K00937; EC 2.7.4.1]
- Strop_4313: Inorganic diphosphatase [K01507; EC 3.6.1.1]
- Strop_3635: ATP synthase F0, C subunit [K02110]
- Strop_3632: ATP synthase F1, alpha subunit [K02111; EC 7.1.2.2, 7.2.2.1]
- Strop_3630: ATP synthase F1, beta subunit [K02112; EC 7.1.2.2, 7.2.2.1]
- Strop_3088: protoheme IX farnesyltransferase [K02257; EC 2.5.1.141]
- Strop_3085: cytochrome oxidase assembly [K02259; EC 1.17.99.9]
- Strop_1094: Cytochrome-c oxidase [K02274; EC 7.1.1.9]
- Strop_2143: Cytochrome-c oxidase [K02274; EC 7.1.1.9]
- Strop_3300: cytochrome c oxidase, subunit II [K02275; EC 7.1.1.9]
- Strop_3295: cytochrome c oxidase, subunit III [K02276; EC 7.1.1.9]
- Strop_0233: FAD-dependent pyridine nucleotide-disulphide oxidoreductase [K03885; EC 1.6.5.9]
- Strop_0905: FAD-dependent pyridine nucleotide-disulphide oxidoreductase [K03885; EC 1.6.5.9]
- Strop_2124: FAD-dependent pyridine nucleotide-disulphide oxidoreductase [K03885; EC 1.6.5.9]
- Strop_3294: cytochrome c, class I [K03889; EC 7.1.1.8]
- Strop_3293: Rieske (2Fe-2S) domain protein [K03890; EC 7.1.1.8]
- Strop_3292: Cytochrome b/b6, N-terminal domain [K03891; EC 7.1.1.8]
- Strop_3299: Cytochrome-c oxidase [K27109; EC 7.1.1.9]

Modules complete in this genome:
- NADH:quinone oxidoreductase, prokaryotes (M00144)
- Cytochrome bc1 complex respiratory unit (M00151)
- Cytochrome c oxidase, prokaryotes (M00155)
- F-type ATPase, prokaryotes and chloroplasts (M00157)
